Malonyl-CoA biosynthesis in Cnuella takakiae

Class: Lipid metabolism. Proteins placed by automatic annotation (unreviewed entries).

Sub-pathway: malonyl-CoA from acetyl-CoA
Step 1 of 1: biotin carboxylase (EC 6.3.4.14). Genes: SAMN05444008_1159 (A0A1M5FXG7)
  N(6)-biotinyl-L-lysyl-[protein] + hydrogencarbonate + ATP = N(6)-carboxybiotinyl-L-lysyl-[protein] + ADP + phosphate + H(+) [RHEA:13501]
Step 1 of 1: acetyl-CoA carboxytransferase (EC 2.1.3.15). Genes: accD (SAMN05444008_11695, A0A1M5GJ72), accA (SAMN05444008_12439, A0A1M5IL05)
  N(6)-carboxybiotinyl-L-lysyl-[protein] + acetyl-CoA = N(6)-biotinyl-L-lysyl-[protein] + malonyl-CoA [RHEA:54728]
